Organism: Mus musculus (translated from human by orthology)

Regulation collected from pathway and interaction resources:
- Ifng (Interferon gamma) acts on [this gene product] [Macrophage; PMID 8051173]
- Signalling regulators without a cited paper, each activates [this gene product]: Ifna1, Ifna11, Ifna12, Ifna13, Ifna14, Ifna15, Ifna16, Ifna2, Ifna4, Ifna5, Ifna6, Ifna7, Ifna9, Ifnab, Lta [Wang]
- Signalling regulators without a cited paper, each inhibits [this gene product]: Snca [Wang]
- Binding partners, no direction known: Chd3 [HPRD, SPIKE; PMID 16169070]; Eif6 [HPRD, SPIKE; PMID 16169070]; Emg1 [HPRD, SPIKE; PMID 16169070, 17145710]; Pfdn1 [HPRD, SPIKE; PMID 16169070]; Psma1 [HINT, Macrophage, Wang; PMID 33961781, 35271311, 35858375, 15653075]; Psma2 [HINT, Macrophage, Wang; PMID 33961781, 35271311, 35858375, 15653075]; Psma3 [HINT, Macrophage, Wang; PMID 35858375, 15653075]; Psma4 [HINT, Macrophage, Wang; PMID 35271311, 35858375, 15653075]; Psma5 [HINT, Macrophage, Wang; PMID 33961781, 35271311, 35858375, 15653075]; Psma7 [HINT, Macrophage, Wang; PMID 33961781, 35271311, 35858375, 15653075]; Psmb1 [HINT, Macrophage, Wang; PMID 33961781, 35271311, 15653075]; Psmb10 [Macrophage, Wang; PMID 15653075]; Psmb2 [HINT, Macrophage, Wang; PMID 33961781, 35271311, 35858375, 15653075]; Psmb3 [HINT, Macrophage, Wang; PMID 33961781, 35271311, 15653075]; Psmb4 [HINT, Macrophage, Wang; PMID 33961781, 35271311, 15653075]; Psmb5 [Macrophage, Wang; PMID 15653075]; Psmb6 [Macrophage, Wang; PMID 15653075]; Psmb7 [HINT, Macrophage, Wang; PMID 33961781, 35271311, 15653075]; Psmb8 [Macrophage, Wang; PMID 15653075]; Psmb9 [HINT, Macrophage, Wang; PMID 30833792, 33961781, 15653075]; [this gene product] [BioGRID, HINT, HPRD, Lit-BM-17; PMID 9385652, 9403698, 33531497, 35858375, 9325261, 16169070]; Psme2 [BioGRID, HINT, HPRD, HuRI, IntAct, Macrophage, SPIKE, Wang; PMID 8663520, 33531497, 33961781, 35271311, 35858375, 9325261, 9346951, 16189514, 32296183, 9403698]; Sem1 [HINT, Wang; PMID 24811749, 35271311]; Tubb4b [HPRD, SPIKE; PMID 16169070]; Vcl [HPRD, SPIKE; PMID 16169070]; Vim [HPRD, SPIKE; PMID 16169070]

Target: Psme1
Identifier: P97371
Protein name: Proteasome activator complex subunit 1